A KEGG organism pathway
Organism: Chitinophaga sp. MD30 (Prokaryotes > Bacteria > Bacteroidota > Chitinophaga)
The steps and any description are KEGG's general ones. This genome's genes are matched to them by orthology.

[Reactions]
  alpha-D-Ribose 1,2-cyclic phosphate 5-phosphate => D-Ribose 1,5-bisphosphate. alpha-D-Ribose 1,2-cyclic phosphate 5-phosphate + H2O <=> D-Ribose 1,5-bisphosphate (R10205, EC 3.1.4.55). Catalysed by phosphoribosyl 1,2-cyclic phosphate phosphodiesterase: CK934_07900.
  N-Monomethyl-2-aminoethylphosphonate => Phosphonoacetaldehyde. N-Monomethyl-2-aminoethylphosphonate + Oxygen + H2O <=> Phosphonoacetaldehyde + Methylamine + Hydrogen peroxide (R13384, EC 1.5.3.27). Catalysed by 2-(methylaminoethyl)phosphonate oxidase: CK934_28725.
  (2-Amino-1-hydroxyethyl)phosphonate => Glycine. (2-Amino-1-hydroxyethyl)phosphonate + Oxygen <=> Glycine + Orthophosphate (R10722, EC 1.13.11.78). Catalysed by 2-amino-1-hydroxyethylphosphonate dioxygenase (glycine-forming): CK934_06805.
  2-Aminoethylphosphonate => Phosphonoacetaldehyde. 2-Aminoethylphosphonate + Oxygen + H2O <=> Phosphonoacetaldehyde + Ammonia + Hydrogen peroxide (R13389, EC 1.5.3.27). Catalysed by 2-(methylaminoethyl)phosphonate oxidase: CK934_28725.

This pathway is Phosphonate and phosphinate metabolism - Chitinophaga sp. MD30.
KEGG pathway chim00440
Class: Metabolism > Metabolism of other amino acids
